XMP biosynthesis via salvage pathway in Afifella marina DSM 2698

Class: Purine metabolism. Proteins placed by automatic annotation (unreviewed entries).

Sub-pathway: XMP from xanthine
Step 1 of 1: xanthine phosphoribosyltransferase (EC 2.4.2.22); hypoxanthine phosphoribosyltransferase (EC 2.4.2.8). Genes: gpt (SAMN03080610_03494, A0A1G5P8Z1)
  XMP + diphosphate = xanthine + 5-phospho-alpha-D-ribose 1-diphosphate [RHEA:10800]
  GMP + diphosphate = guanine + 5-phospho-alpha-D-ribose 1-diphosphate [RHEA:25424]
  IMP + diphosphate = hypoxanthine + 5-phospho-alpha-D-ribose 1-diphosphate [RHEA:17973]
